Organism: Fusobacterium hominis. Proteins placed by automatic annotation (unreviewed entries).

Member: lipid IVA 3-deoxy-D-manno-octulosonic acid transferase (EC 2.4.99.12). Genes: H9Q81_05565 (A0A7G9GUH6)
  lipid IVA (E. coli) + CMP-3-deoxy-beta-D-manno-octulosonate = alpha-Kdo-(2->6)-lipid IVA (E. coli) + CMP + H(+) [RHEA:28066]

Pathway: LPS core biosynthesis (bacterial outer membrane biogenesis) in Fusobacterium hominis.
